Chondroitin sulfate biosynthesis in Salpingoeca rosetta

Class: Glycan metabolism. Proteins placed by automatic annotation (unreviewed entries).

Member: protein xylosyltransferase (EC 2.4.2.26). Genes: PTSG_04029 (F2U7K4)
  L-seryl-[protein] + UDP-alpha-D-xylose = 3-O-(beta-D-xylosyl)-L-seryl-[protein] + UDP + H(+) [RHEA:50192]
